AGORA2 Methanobrevibacter ruminantium M1: Lysine metabolism
Organism: Methanobrevibacter ruminantium M1
6 reactions and 4 genes.
Reactions are grouped by the subsystem they have in other AGORA2 strains.

reaction | equation | compartment | EC | gene rule | PMID
26DAPLLAT: L,L-diaminopimelate aminotransferase | LL-2,6-Diaminoheptanedioate + 2-Oxoglutarate ⇌ L-glutamate + H2O + H+ + 2,3,4,5-Tetrahydrodipicolinate | cytoplasm | 2.6.1.83 | g.224117.CDS.818 | -
DHDPRyr: Dihydrodipicolinate reductase (NADPH), reversible | 2,3-Dihydrodipicolinate + H+ + NADPH ⇌ NADP+ + 2,3,4,5-Tetrahydrodipicolinate | cytoplasm | 1.3.1.26 | - | -
ACCOALYS2: Lysine biosynthesis AAA pathway 2/AcetylCoA to Lysine | N2-Acetyl-L-aminoadipyl-delta-phosphate + NADPH → N2-Acetyl-L-aminoadipate semialdehyde + NADP+ + phosphate | cytoplasm | - | g.224117.CDS.1232 | -
DAPE: diaminopimelate epimerase | LL-2,6-Diaminoheptanedioate ⇌ meso-2,6-Diaminoheptanedioate | cytoplasm | 5.1.1.7 | g.224117.CDS.391 | -
DAPDC: diaminopimelate decarboxylase | meso-2,6-Diaminoheptanedioate + H+ → CO2 + L-lysine | cytoplasm | 4.1.1.20 | g.224117.CDS.769 | -
L2A6ODs: L-2-Amino-6-oxopimelate conversion to 2,3,4,5-Tetrahydrodipicolinate (spontaneous) | L-2-Amino-6-oxopimelate → H2O + H+ + 2,3,4,5-Tetrahydrodipicolinate | cytoplasm | - | - | -